Chorismate biosynthesis in Aureimonas fodinaquatilis

Class: Metabolic intermediate biosynthesis. Proteins placed by automatic annotation (unreviewed entries).

Sub-pathway: chorismate from D-erythrose 4-phosphate and phosphoenolpyruvate
Step 2 of 7: 3-dehydroquinate synthase (EC 4.2.3.4). Genes: aroB (FPY71_00235, A0A5B0DYU2)
  7-phospho-2-dehydro-3-deoxy-D-arabino-heptonate = 3-dehydroquinate + phosphate [RHEA:21968]
Step 3 of 7: 3-dehydroquinate dehydratase (EC 4.2.1.10). Genes: aroQ (FPY71_17455, A0A5B0DNR5), aroQ (FPY71_02160, A0A5B0E1V7)
  3-dehydroquinate = 3-dehydroshikimate + H2O [RHEA:21096]
Step 4 of 7: shikimate dehydrogenase (NADP(+)) (EC 1.1.1.25). Genes: aroE (FPY71_18170, A0A5B0DP93), FPY71_12840 (A0A5B0DSR1)
  shikimate + NADP(+) = 3-dehydroshikimate + NADPH + H(+) [RHEA:17737]
Step 5 of 7: shikimate kinase (EC 2.7.1.71). Genes: aroK (FPY71_00240, A0A5B0DXQ5)
  shikimate + ATP = 3-phosphoshikimate + ADP + H(+) [RHEA:13121]
Step 6 of 7: 3-phosphoshikimate 1-carboxyvinyltransferase (EC 2.5.1.19). Genes: aroA (FPY71_16325, A0A5B0DSC2)
  3-phosphoshikimate + phosphoenolpyruvate = 5-O-(1-carboxyvinyl)-3-phosphoshikimate + phosphate [RHEA:21256]
Step 7 of 7: chorismate synthase (EC 4.2.3.5). Genes: aroC (FPY71_05120, A0A5B0E144)
  5-O-(1-carboxyvinyl)-3-phosphoshikimate = chorismate + phosphate [RHEA:21020]
